One subsystem of EMBL GEMs Caldicellulosiruptor bescii DSM 6725, a genome-scale metabolic model of Caldicellulosiruptor bescii DSM 6725: 9 reactions and 6 genes.
The model file names no subsystems; reactions are grouped by the subsystem or pathway that their identifiers have in BiGG, VMH, KEGG or MetaCyc, so a group may be only a fragment of its pathway.

1. Alkaline phosphatase  Dihydroneopterin, EC 3.1.3.1
   2-Amino-4-hydroxy-6-(erythro-1,2,3-trihydroxypropyl)dihydropteridine triphosphate + 3 H2O => Dihydroneopterin + 2 H+ + 3 Phosphate  (cytosol)
   Genes: ATHE_RS13910

2. Formate-tetrahydrofolate ligase, EC 6.3.4.3
   ATP + Formate + 5,6,7,8-Tetrahydrofolate => 10-Formyltetrahydrofolate + ADP + Phosphate  (cytosol)
   Genes: folD or ATHE_RS11110

3. Methenyltetrahydrofolate cyclohydrolase, EC 3.5.4.9
   H2O + 5,10-Methenyltetrahydrofolate <=> 10-Formyltetrahydrofolate + H+  (cytosol)
   Genes: folD or ATHE_RS11110

4. Glycolaldehyde dehydrogenase, EC 1.2.1.21
   Glycolaldehyde + H2O + Nicotinamide adenine dinucleotide => Glycolate + 2 H+ + Nicotinamide adenine dinucleotide - reduced  (cytosol)

5. 2-amino-4-hydroxy-6-hydroxymethyldihydropteridine diphosphokinase
   ATP + 2 Amino 4 hydroxy 6 hydroxymethyl 7 8 dihydropteridine => AMP + H+ + 2 Amino 4 hydroxy 6 hydroxymethyl 7 8 dihydropteridine diphosphate  (cytosol)
   Genes: folK

6. Dihydropteroate synthase, EC 2.5.1.15
   4-Aminobenzoate + 2 Amino 4 hydroxy 6 hydroxymethyl 7 8 dihydropteridine diphosphate => Dihydropteroate + Diphosphate  (cytosol)
   Genes: folP

7. Methylenetetrahydrofolate dehydrogenase (NADP), EC 1.5.1.5
   5,10-Methylenetetrahydrofolate + Nicotinamide adenine dinucleotide phosphate <=> 5,10-Methenyltetrahydrofolate + Nicotinamide adenine dinucleotide phosphate - reduced  (cytosol)
   Genes: folD

8. Methylenetetrahydrofolate dehydrogenase  NAD, EC 1.5.1.15
   5,10-Methylenetetrahydrofolate + Nicotinamide adenine dinucleotide => 5,10-Methenyltetrahydrofolate + Nicotinamide adenine dinucleotide - reduced  (cytosol)
   Genes: folD

9. 5 10 methylenetetrahydrofolatereductase  NADPH, EC 1.5.1.20
   2 H+ + 5,10-Methylenetetrahydrofolate + Nicotinamide adenine dinucleotide phosphate - reduced => 5-Methyltetrahydrofolate + Nicotinamide adenine dinucleotide phosphate  (cytosol)
   Genes: ATHE_RS01585

Genes: ATHE_RS13910, folP, folD, ATHE_RS11110, folK, ATHE_RS01585

Subsystem: Folate Metabolism